One subsystem of EMBL GEMs Rhizobium miluonense HAMBI 2971, a genome-scale metabolic model of Rhizobium miluonense HAMBI 2971: 123 reactions and 56 genes.
The model file names no subsystems; reactions are grouped by the subsystem or pathway that their identifiers have in BiGG, VMH, KEGG or MetaCyc, so a group may be only a fragment of its pathway.

- Acetoacetyl-ACP + H+ + NADPH ⇌ (3R)-3-Hydroxyacyl-[acyl-carrier protein] + NADP+ in the cytosol. 3-oxoacyl-[acyl-carrier-protein] reductase (n-C4:0) (EC 1.1.1.100), encoded by WP_092843958.1 or WP_092844439.1 or WP_092844563.1 or WP_092847973.1 or WP_092851580.1.
- (3R)-3-Hydroxyacyl-[acyl-carrier protein] → But-2-enoyl-[acyl-carrier protein] + H2O in the cytosol. 3-hydroxyacyl-[acyl-carrier-protein] dehydratase (n-C4:0) (EC 4.2.1.58), encoded by WP_092845179.1 or WP_092854206.1 or WP_092855097.1.
- But-2-enoyl-[acyl-carrier protein] + H+ + NADH → Butyryl-ACP (n-C4:0ACP) + NAD+ in the cytosol. Enoyl-[acyl-carrier-protein] reductase (NADH) (n-C4:0) (EC 2.3.1.-), encoded by WP_092850715.1 or WP_092854202.1.
- Butyryl-ACP (n-C4:0ACP) + H+ + Malonyl-[acyl-carrier protein] → 3-Oxohexanoyl-[acyl-carrier protein] + Acyl carrier protein + CO2 in the cytosol. 3-oxoacyl-[acyl-carrier-protein] synthase (n-C6:0) (EC 2.3.1.86), encoded by WP_092851584.1 or WP_092852313.1 or WP_092854204.1.
- 3-Oxohexanoyl-[acyl-carrier protein] + H+ + NADPH ⇌ (R)-3-Hydroxyhexanoyl-[acyl-carrier protein] + NADP+ in the cytosol. 3-oxoacyl-[acyl-carrier-protein] reductase (n-C6:0) (EC 2.3.1.86), encoded by WP_092843958.1 or WP_092844439.1 or WP_092844563.1 or WP_092847973.1 or WP_092851580.1.
- (R)-3-Hydroxyhexanoyl-[acyl-carrier protein] → H2O + Trans-Hex-2-enoyl-[acyl-carrier protein] in the cytosol. 3-hydroxyacyl-[acyl-carrier-protein] dehydratase (n-C6:0) (EC 4.2.1.59), encoded by WP_092845179.1 or WP_092854206.1 or WP_092855097.1.
- H+ + NADH + Trans-Hex-2-enoyl-[acyl-carrier protein] → Hexanoyl-ACP (n-C6:0ACP) + NAD+ in the cytosol. Enoyl-[acyl-carrier-protein] reductase (NADH) (n-C6:0) (EC 2.3.1.-), encoded by WP_092850715.1 or WP_092854202.1.
- H+ + Hexanoyl-ACP (n-C6:0ACP) + Malonyl-[acyl-carrier protein] → 3-Oxooctanoyl-[acyl-carrier protein] + Acyl carrier protein + CO2 in the cytosol. 3-oxoacyl-[acyl-carrier-protein] synthase (n-C8:0) (EC 2.3.1.86), encoded by WP_092851584.1 or WP_092852313.1 or WP_092854204.1.
- 3-Oxooctanoyl-[acyl-carrier protein] + H+ + NADPH ⇌ (R)-3-Hydroxyoctanoyl-[acyl-carrier protein] + NADP+ in the cytosol. 3-oxoacyl-[acyl-carrier-protein] reductase (n-C8:0) (EC 2.3.1.86), encoded by WP_092843958.1 or WP_092844439.1 or WP_092844563.1 or WP_092847973.1 or WP_092851580.1.
- (R)-3-Hydroxyoctanoyl-[acyl-carrier protein] → H2O + Trans-Oct-2-enoyl-[acyl-carrier protein] in the cytosol. 3-hydroxyacyl-[acyl-carrier-protein] dehydratase (n-C8:0) (EC 4.2.1.59), encoded by WP_092845179.1 or WP_092854206.1 or WP_092855097.1.
- H+ + NADH + Trans-Oct-2-enoyl-[acyl-carrier protein] → NAD+ + Octanoyl-ACP (n-C8:0ACP) in the cytosol. Enoyl-[acyl-carrier-protein] reductase (NADH) (n-C8:0) (EC 2.3.1.-), encoded by WP_092850715.1 or WP_092854202.1.
- H+ + Malonyl-[acyl-carrier protein] + Octanoyl-ACP (n-C8:0ACP) → 3-Oxodecanoyl-[acyl-carrier protein] + Acyl carrier protein + CO2 in the cytosol. 3-oxoacyl-[acyl-carrier-protein] synthase (n-C10:0) (EC 2.3.1.86), encoded by WP_092851584.1 or WP_092852313.1 or WP_092854204.1.
- 3-Oxodecanoyl-[acyl-carrier protein] + H+ + NADPH ⇌ (R)-3-Hydroxydecanoyl-[acyl-carrier protein] + NADP+ in the cytosol. 3-oxoacyl-[acyl-carrier-protein] reductase (n-C10:0) (EC 2.3.1.86), encoded by WP_092843958.1 or WP_092844439.1 or WP_092844563.1 or WP_092847973.1 or WP_092851580.1.
- (R)-3-Hydroxydecanoyl-[acyl-carrier protein] → H2O + Trans-Dec-2-enoyl-[acyl-carrier protein] in the cytosol. 3-hydroxyacyl-[acyl-carrier-protein] dehydratase (n-C10:0) (EC 4.2.1.59), encoded by WP_092845179.1 or WP_092854206.1 or WP_092855097.1.
- H+ + NADH + Trans-Dec-2-enoyl-[acyl-carrier protein] → Decanoyl-ACP (n-C10:0ACP) + NAD+ in the cytosol. Enoyl-[acyl-carrier-protein] reductase (NADH) (n-C10:0) (EC 2.3.1.-), encoded by WP_092850715.1 or WP_092854202.1.
- Decanoyl-ACP (n-C10:0ACP) + H+ + Malonyl-[acyl-carrier protein] → 3-Oxododecanoyl-[acyl-carrier protein] + Acyl carrier protein + CO2 in the cytosol. 3-oxoacyl-[acyl-carrier-protein] synthase (n-C12:0) (EC 2.3.1.86), encoded by WP_092851584.1 or WP_092852313.1 or WP_092854204.1.
- 3-Oxododecanoyl-[acyl-carrier protein] + H+ + NADPH ⇌ (R)-3-Hydroxydodecanoyl-[acyl-carrier protein] + NADP+ in the cytosol. 3-oxoacyl-[acyl-carrier-protein] reductase (n-C12:0) (EC 2.3.1.86), encoded by WP_092843958.1 or WP_092844439.1 or WP_092844563.1 or WP_092847973.1 or WP_092851580.1.
- (R)-3-Hydroxydodecanoyl-[acyl-carrier protein] → H2O + Trans-Dodec-2-enoyl-[acyl-carrier protein] in the cytosol. 3-hydroxyacyl-[acyl-carrier-protein] dehydratase (n-C12:0) (EC 4.2.1.59), encoded by WP_092845179.1 or WP_092854206.1 or WP_092855097.1.
- H+ + NADH + Trans-Dodec-2-enoyl-[acyl-carrier protein] → Dodecanoyl-ACP (n-C12:0ACP) + NAD+ in the cytosol. Enoyl-[acyl-carrier-protein] reductase (NADH) (n-C12:0) (EC 2.3.1.-), encoded by WP_092850715.1 or WP_092854202.1.
- Dodecanoyl-ACP (n-C12:0ACP) + H+ + Malonyl-[acyl-carrier protein] → 3-Oxotetradecanoyl-[acyl-carrier protein] + Acyl carrier protein + CO2 in the cytosol. 3-oxoacyl-[acyl-carrier-protein] synthase (n-C14:0) (EC 2.3.1.86), encoded by WP_092851584.1 or WP_092852313.1 or WP_092854204.1.
- 3-Oxotetradecanoyl-[acyl-carrier protein] + H+ + NADPH ⇌ (R)-3-Hydroxytetradecanoyl-[acyl-carrier protein] + NADP+ in the cytosol. 3-oxoacyl-[acyl-carrier-protein] reductase (n-C14:0) (EC 2.3.1.86), encoded by WP_092843958.1 or WP_092844439.1 or WP_092844563.1 or WP_092847973.1 or WP_092851580.1.
- (R)-3-Hydroxytetradecanoyl-[acyl-carrier protein] → H2O + Trans-Tetradec-2-enoyl-[acyl-carrier protein] in the cytosol. 3-hydroxyacyl-[acyl-carrier-protein] dehydratase (n-C14:0) (EC 4.2.1.59), encoded by WP_092845179.1 or WP_092854206.1 or WP_092855097.1.
- H+ + NADH + Trans-Tetradec-2-enoyl-[acyl-carrier protein] → Myristoyl-ACP (n-C14:0ACP) + NAD+ in the cytosol. Enoyl-[acyl-carrier-protein] reductase (NADH) (n-C14:0) (EC 2.3.1.-), encoded by WP_092850715.1 or WP_092854202.1.
- H+ + Malonyl-[acyl-carrier protein] + Myristoyl-ACP (n-C14:0ACP) → 3-Oxohexadecanoyl-[acyl-carrier protein] + Acyl carrier protein + CO2 in the cytosol. 3-oxoacyl-[acyl-carrier-protein] synthase (n-C16:0) (EC 2.3.1.86), encoded by WP_092851584.1 or WP_092852313.1 or WP_092854204.1.
- 3-Oxohexadecanoyl-[acyl-carrier protein] + H+ + NADPH ⇌ R-3-hydroxypalmitoyl-[acyl-carrier protein] + NADP+ in the cytosol. 3-oxoacyl-[acyl-carrier-protein] reductase (n-C16:0) (EC 2.3.1.86), encoded by WP_092843958.1 or WP_092844439.1 or WP_092844563.1 or WP_092847973.1 or WP_092851580.1.
- R-3-hydroxypalmitoyl-[acyl-carrier protein] → H2O + Trans-Hexadec-2-enoyl-[acyl-carrier protein] in the cytosol. 3-hydroxyacyl-[acyl-carrier-protein] dehydratase (n-C16:0) (EC 4.2.1.59), encoded by WP_092845179.1 or WP_092854206.1 or WP_092855097.1.
- H+ + NADH + Trans-Hexadec-2-enoyl-[acyl-carrier protein] → NAD+ + Palmitoyl-ACP (n-C16:0ACP) in the cytosol. Enoyl-[acyl-carrier-protein] reductase (NADH) (n-C16:0) (EC 1.3.1.9), encoded by WP_092850715.1 or WP_092854202.1.
- H+ + Malonyl-[acyl-carrier protein] + Palmitoyl-ACP (n-C16:0ACP) → 3-Oxooctadecanoyl-[acyl-carrier protein] + Acyl carrier protein + CO2 in the cytosol. 3-oxoacyl-[acyl-carrier-protein] synthase (n-C18:0) (EC 2.3.1.41), encoded by WP_092851584.1 or WP_092852313.1 or WP_092854204.1.
- 3-Oxooctadecanoyl-[acyl-carrier protein] + H+ + NADPH ⇌ (R)-3-Hydroxyoctadecanoyl-[acyl-carrier protein] + NADP+ in the cytosol. 3-oxoacyl-[acyl-carrier-protein] reductase (n-C18:0) (EC 1.1.1.100), encoded by WP_092843958.1 or WP_092844439.1 or WP_092844563.1 or WP_092847973.1 or WP_092851580.1.
- (R)-3-Hydroxyoctadecanoyl-[acyl-carrier protein] → H2O + Trans-octadec-2-enoyl-[acyl-carrier protein] in the cytosol. 3-hydroxyacyl-[acyl-carrier-protein] dehydratase (n-C18:0) (EC 4.2.1.61), encoded by WP_092845179.1 or WP_092854206.1 or WP_092855097.1.
- H+ + NADH + Trans-octadec-2-enoyl-[acyl-carrier protein] → NAD+ + Octadecanoyl-ACP (n-C18:0ACP) in the cytosol. Enoyl-[acyl-carrier-protein] reductase (NADH) (n-C18:0) (EC 1.3.1.9), encoded by WP_092850715.1 or WP_092854202.1.
- H+ + NADPH + Trans-octadec-2-enoyl-[acyl-carrier protein] → NADP+ + Octadecanoyl-ACP (n-C18:0ACP) in the cytosol. Enoyl-[acyl-carrier-protein] reductase (NADPH) (n-C18:0) (EC 1.3.1.10), encoded by WP_092854202.1.
- Acyl carrier protein + ATP + Tetradecanoate (n-C14:0) → AMP + Myristoyl-ACP (n-C14:0ACP) + Diphosphate in the cytosol. Acyl-[acyl-carrier-protein] synthetase (n-C14:0) (EC 6.2.1.20), encoded by WP_092845529.1 or WP_092848895.1 or (WP_004122114.1 and WP_092845529.1).
- Acyl carrier protein + ATP + Tetradecenoate (n-C14:1) → AMP + Diphosphate + Cis-tetradec-7-enoyl-[acyl-carrier protein] (n-C14:1) in the cytosol. Acyl-[acyl-carrier-protein] synthetase  (n-C14:1) (EC 6.2.1.20), encoded by WP_092845529.1 or WP_092848895.1 or (WP_004122114.1 and WP_092845529.1).
- H+ + Malonyl-[acyl-carrier protein] + Cis-tetradec-7-enoyl-[acyl-carrier protein] (n-C14:1) → 3-oxo-cis-palm-9-eoyl-[acyl-carrier protein] + Acyl carrier protein + CO2 in the cytosol. 3-oxoacyl-[acyl-carrier-protein] synthase (n-C16:1) (EC 2.3.1.41), encoded by WP_092851584.1 or WP_092852313.1 or WP_092854204.1.
- 3-oxo-cis-palm-9-eoyl-[acyl-carrier protein] + H+ + NADPH → (R)-3-hydroxy-cis-palm-9-eoyl-[acyl-carrier protein] + NADP+ in the cytosol. 3-oxoacyl-[acyl-carrier-protein] reductase (n-C16:1) (EC 1.1.1.100), encoded by WP_092843958.1 or WP_092844439.1 or WP_092844563.1 or WP_092847973.1 or WP_092851580.1.
- (R)-3-hydroxy-cis-palm-9-eoyl-[acyl-carrier protein] → H2O + Trans-3-cis-9-palmitoleoyl-[acyl-carrier protein] in the cytosol. 3-hydroxyacyl-[acyl-carrier-protein] dehydratase (n-C16:1) (EC 4.2.1.61), encoded by WP_092845179.1 or WP_092854206.1 or WP_092855097.1.
- H+ + NADH + Trans-3-cis-9-palmitoleoyl-[acyl-carrier protein] → Cis-hexadec-9-enoyl-[acyl-carrier protein] (n-C16:1) + NAD+ in the cytosol. Enoyl-[acyl-carrier-protein] reductase (NADH) (n-C16:1) (EC 1.3.1.9), encoded by WP_092850715.1 or WP_092854202.1.
- H+ + Cis-hexadec-9-enoyl-[acyl-carrier protein] (n-C16:1) + Malonyl-[acyl-carrier protein] → 3-oxo-cis-vacc-11-enoyl-[acyl-carrier protein] + Acyl carrier protein + CO2 in the cytosol. 3-oxoacyl-[acyl-carrier-protein] synthase (n-C18:1) (EC 2.3.1.179), encoded by WP_092851584.1 or WP_092852313.1 or WP_092854204.1.
- 3-oxo-cis-vacc-11-enoyl-[acyl-carrier protein] + H+ + NADPH → (R)-3-hydroxy-cis-vacc-11-enoyl-[acyl-carrier protein] + NADP+ in the cytosol. 3-oxoacyl-[acyl-carrier-protein] reductase (n-C18:1) (EC 1.1.1.100), encoded by WP_092843958.1 or WP_092844439.1 or WP_092844563.1 or WP_092847973.1 or WP_092851580.1.
- (R)-3-hydroxy-cis-vacc-11-enoyl-[acyl-carrier protein] → H2O + Trans-3-cis-11-vacceoyl-[acyl-carrier protein] in the cytosol. 3-hydroxyacyl-[acyl-carrier-protein] dehydratase (n-C18:1) (EC 4.2.1.61), encoded by WP_092845179.1 or WP_092854206.1 or WP_092855097.1.
- H+ + NADH + Trans-3-cis-11-vacceoyl-[acyl-carrier protein] → NAD+ + Cis-octadec-11-enoyl-[acyl-carrier protein] (n-C18:1) in the cytosol. Enoyl-[acyl-carrier-protein] reductase (NADH) (n-C18:1) (EC 1.3.1.9), encoded by WP_092850715.1 or WP_092854202.1.
- H+ + NADPH + Trans-3-cis-11-vacceoyl-[acyl-carrier protein] → NADP+ + Cis-octadec-11-enoyl-[acyl-carrier protein] (n-C18:1) in the cytosol. Enoyl-[acyl-carrier-protein] reductase (NADPH) (n-C18:1) (EC 1.3.1.10), encoded by WP_092854202.1.
- Acyl carrier protein + ATP + Hexadecanoate (n-C16:0) → AMP + Palmitoyl-ACP (n-C16:0ACP) + Diphosphate in the cytosol. Acyl-[acyl-carrier-protein] synthetase  (n-C16:0) (EC 6.2.1.20), encoded by WP_092845529.1 or WP_092848895.1 or (WP_004122114.1 and WP_092845529.1).
- Acyl carrier protein + ATP + Hexadecenoate (n-C16:1) → AMP + Cis-hexadec-9-enoyl-[acyl-carrier protein] (n-C16:1) + Diphosphate in the cytosol. Acyl-[acyl-carrier-protein] synthetase  (n-C16:1), encoded by WP_092845529.1 or WP_092848895.1 or (WP_004122114.1 and WP_092845529.1).
- Acyl carrier protein + ATP + Octadecenoate (n-C18:1) → AMP + Cis-octadec-11-enoyl-[acyl-carrier protein] (n-C18:1) + Diphosphate in the cytosol. Acyl-[acyl-carrier-protein] synthetase  (n-C18:1), encoded by WP_092845529.1 or WP_092848895.1 or (WP_004122114.1 and WP_092845529.1).
- Acyl carrier protein + ATP + Octadecanoate (n-C18:0) → AMP + Octadecanoyl-ACP (n-C18:0ACP) + Diphosphate in the cytosol. Acyl-[acyl-carrier-protein] synthetase  (n-C18:0) (EC 6.2.1.20), encoded by WP_092848895.1 or (WP_004122114.1 and WP_092845529.1).
- Acyl carrier protein + ATP + Dodecanoate (n-C12:0) → AMP + Dodecanoyl-ACP (n-C12:0ACP) + Diphosphate in the cytosol. Acyl-[acyl-carrier-protein] synthetase  (n-C12:0) (EC 6.2.1.), encoded by WP_092848895.1 or (WP_004122114.1 and WP_092845529.1).
- Acyl carrier protein + ATP + Decanoate (n-C10:0) → AMP + Decanoyl-ACP (n-C10:0ACP) + Diphosphate in the cytosol. Acyl-[acyl-carrier-protein] synthetase  (n-C10:0) (EC 6.2.1.20), encoded by WP_092848895.1 or (WP_004122114.1 and WP_092845529.1).
- Acyl carrier protein + ATP + Octanoate (n-C8:0) → AMP + Octanoyl-ACP (n-C8:0ACP) + Diphosphate in the cytosol. Acyl-[acyl-carrier-protein] synthetase  (n-C8:0) (EC 6.2.1.), encoded by WP_092848895.1 or (WP_004122114.1 and WP_092845529.1).
- H+ + NADPH + Trans-3-cis-9-palmitoleoyl-[acyl-carrier protein] → Cis-hexadec-9-enoyl-[acyl-carrier protein] (n-C16:1) + NADP+ in the cytosol. Enoyl-[acyl-carrier-protein] reductase (NADPH) (n-C16:1) (EC 1.3.1.10), encoded by WP_092854202.1.
- H+ + NADPH + Trans-Hexadec-2-enoyl-[acyl-carrier protein] → NADP+ + Palmitoyl-ACP (n-C16:0ACP) in the cytosol. Enoyl-[acyl-carrier-protein] reductase (NADPH) (n-C16:0) (EC 1.3.1.10), encoded by WP_092854202.1.
- H+ + NADPH + Trans-Tetradec-2-enoyl-[acyl-carrier protein] → Myristoyl-ACP (n-C14:0ACP) + NADP+ in the cytosol. Enoyl-[acyl-carrier-protein] reductase (NADPH) (n-C14:0) (EC 2.3.1.86), encoded by WP_092854202.1.
- H+ + NADPH + Trans-Dodec-2-enoyl-[acyl-carrier protein] → Dodecanoyl-ACP (n-C12:0ACP) + NADP+ in the cytosol. Enoyl-[acyl-carrier-protein] reductase (NADPH) (n-C12:0) (EC 2.3.1.86), encoded by WP_092854202.1.
- H+ + NADPH + Trans-Dec-2-enoyl-[acyl-carrier protein] → Decanoyl-ACP (n-C10:0ACP) + NADP+ in the cytosol. Enoyl-[acyl-carrier-protein] reductase (NADPH) (n-C10:0) (EC 2.3.1.86), encoded by WP_092854202.1.
- Trans-Dec-2-enoyl-[acyl-carrier protein] ⇌ Cis-dec-3-enoyl-[acyl-carrier protein] (n-C10:1) in the cytosol. Trans-2-decenoyl-ACP isomerase, encoded by WP_092845179.1 or WP_092854206.1.
- Cis-dec-3-enoyl-[acyl-carrier protein] (n-C10:1) + H+ + Malonyl-[acyl-carrier protein] → 3-oxo-cis-dodec-5-enoyl-[acyl-carrier protein] + Acyl carrier protein + CO2 in the cytosol. 3-oxoacyl-[acyl-carrier-protein] synthase (n-C12:1) (EC 2.3.1.41), encoded by WP_092851584.1 or WP_092852313.1 or WP_092854204.1.
- 3-oxo-cis-dodec-5-enoyl-[acyl-carrier protein] + H+ + NADPH → (R)-3-hydroxy-cis-dodec-5-enoyl-[acyl-carrier protein] + NADP+ in the cytosol. 3-oxoacyl-[acyl-carrier-protein] reductase (n-C12:1) (EC 1.1.1.100), encoded by WP_092843958.1 or WP_092844439.1 or WP_092844563.1 or WP_092847973.1 or WP_092851580.1.
- (R)-3-hydroxy-cis-dodec-5-enoyl-[acyl-carrier protein] → H2O + Trans-3-cis-5-dodecenoyl-[acyl-carrier protein] in the cytosol. 3-hydroxyacyl-[acyl-carrier-protein] dehydratase (n-C12:1) (EC 4.2.1.61), encoded by WP_092845179.1 or WP_092854206.1 or WP_092855097.1.
- H+ + NADH + Trans-3-cis-5-dodecenoyl-[acyl-carrier protein] → Cis-dodec-5-enoyl-[acyl-carrier protein] (n-C12:1) + NAD+ in the cytosol. Enoyl-[acyl-carrier-protein] reductase (NADH) (n-C12:1) (EC 1.3.1.9), encoded by WP_092850715.1 or WP_092854202.1.
- Cis-dodec-5-enoyl-[acyl-carrier protein] (n-C12:1) + H+ + Malonyl-[acyl-carrier protein] → 3-oxo-cis-myristol-7-eoyl-[acyl-carrier protein] + Acyl carrier protein + CO2 in the cytosol. 3-oxoacyl-[acyl-carrier-protein] synthase (n-C14:1) (EC 2.3.1.41), encoded by WP_092851584.1 or WP_092852313.1 or WP_092854204.1.
- 3-oxo-cis-myristol-7-eoyl-[acyl-carrier protein] + H+ + NADPH → (R)-3-hydroxy-cis-myristol-7-eoyl-[acyl-carrier protein] + NADP+ in the cytosol. 3-oxoacyl-[acyl-carrier-protein] reductase (n-C14:1) (EC 1.1.1.100), encoded by WP_092843958.1 or WP_092844439.1 or WP_092844563.1 or WP_092847973.1 or WP_092851580.1.
- (R)-3-hydroxy-cis-myristol-7-eoyl-[acyl-carrier protein] → H2O + Trans-3-cis-7-myristoleoyl-[acyl-carrier protein] in the cytosol. 3-hydroxyacyl-[acyl-carrier-protein] dehydratase (n-C14:1) (EC 4.2.1.61), encoded by WP_092845179.1 or WP_092854206.1 or WP_092855097.1.
- H+ + NADH + Trans-3-cis-7-myristoleoyl-[acyl-carrier protein] → NAD+ + Cis-tetradec-7-enoyl-[acyl-carrier protein] (n-C14:1) in the cytosol. Enoyl-[acyl-carrier-protein] reductase (NADH) (n-C14:1) (EC 1.3.1.9), encoded by WP_092850715.1 or WP_092854202.1.
- H+ + NADPH + Trans-3-cis-7-myristoleoyl-[acyl-carrier protein] → NADP+ + Cis-tetradec-7-enoyl-[acyl-carrier protein] (n-C14:1) in the cytosol. Enoyl-[acyl-carrier-protein] reductase (NADPH) (n-C14:1) (EC 1.3.1.10), encoded by WP_092854202.1.
- H+ + NADPH + Trans-3-cis-5-dodecenoyl-[acyl-carrier protein] → Cis-dodec-5-enoyl-[acyl-carrier protein] (n-C12:1) + NADP+ in the cytosol. Enoyl-[acyl-carrier-protein] reductase (NADPH) (n-C12:1) (EC 1.3.1.10), encoded by WP_092854202.1.
- H+ + NADPH + Trans-Oct-2-enoyl-[acyl-carrier protein] → NADP+ + Octanoyl-ACP (n-C8:0ACP) in the cytosol. Enoyl-[acyl-carrier-protein] reductase (NADPH) (n-C8:0) (EC 2.3.1.86), encoded by WP_092854202.1.
- H+ + NADPH + Trans-Hex-2-enoyl-[acyl-carrier protein] → Hexanoyl-ACP (n-C6:0ACP) + NADP+ in the cytosol. Enoyl-[acyl-carrier-protein] reductase (NADPH) (n-C6:0) (EC 2.3.1.86), encoded by WP_092854202.1.
- But-2-enoyl-[acyl-carrier protein] + H+ + NADPH → Butyryl-ACP (n-C4:0ACP) + NADP+ in the cytosol. Enoyl-[acyl-carrier-protein] reductase (NADPH) (n-C4:0) (EC 2.3.1.86), encoded by WP_092854202.1.
- 2 D-Alanine + ATP ⇌ ADP + D-Alanyl-D-alanine + H+ + Phosphate in the cytosol. D-alanine-D-alanine ligase (reversible) (EC 6.3.2.4), encoded by WP_092852473.1 or WP_092853242.1.
- D-Alanyl-D-alanine + ATP + UDP-N-acetylmuramoyl-L-alanyl-D-gamma-glutamyl-meso-2,6-diaminopimelate → ADP + H+ + Phosphate + UDP-N-acetylmuramoyl-L-alanyl-D-glutamyl-meso-2,6-diaminopimeloyl-D-alanyl-D-alanine in the cytosol. UDP-N-acetylmuramoyl-L-alanyl-D-glutamyl-meso-2,6-diaminopimeloyl-D-alanyl-D-alanine synthetase (EC 6.3.2.10), encoded by WP_092853225.1.
- Undecaprenyl phosphate + UDP-N-acetylmuramoyl-L-alanyl-D-glutamyl-meso-2,6-diaminopimeloyl-D-alanyl-D-alanine → Undecaprenyl-diphospho-N-acetylmuramoyl-L-alanyl-D-glutamyl-meso-2,6-diaminopimeloyl-D-alanyl-D-alanine + UMP in the cytosol. Phospho-N-acetylmuramoyl-pentapeptide-transferase (meso-2,6-diaminopimelate) (EC 2.7.8.13), encoded by WP_004116058.1.
- UDP-N-acetyl-D-glucosamine + Undecaprenyl-diphospho-N-acetylmuramoyl-L-alanyl-D-glutamyl-meso-2,6-diaminopimeloyl-D-alanyl-D-alanine → H+ + Undecaprenyl-diphospho-N-acetylmuramoyl-(N-acetylglucosamine)-L-ala-D-glu-meso-2,6-diaminopimeloyl-D-ala-D-ala + UDP in the cytosol. UDP-N-acetylglucosamine-N-acetylmuramyl-(pentapeptide)pyrophosphoryl-undecaprenol N-acetylglucosamine transferase (EC 2.4.1.227), encoded by WP_092845650.1 or WP_092853232.1.
- ATP [cytosol] + CoA [cytosol] + Decanoate (n-C10:0) [periplasm] + H+ [periplasm] → AMP [cytosol] + Decanoyl-CoA (n-C10:0CoA) [cytosol] + H+ [cytosol] + Diphosphate [cytosol]. Fatty-acid-CoA ligase (decanoate transport via vectoral Co-A coupling), encoded by WP_092843055.1 or WP_092855931.1.
- Decanoyl-CoA (n-C10:0CoA) + H2O → CoA + Decanoate (n-C10:0) + H+ in the cytosol. Fatty-acid-CoA thioesterase (decanoate) (EC 3.1.2.2), encoded by WP_092856051.1.
- ATP [cytosol] + CoA [cytosol] + Dodecanoate (n-C12:0) [periplasm] + H+ [periplasm] → AMP [cytosol] + Dodecanoyl-CoA (n-C12:0CoA) [cytosol] + H+ [cytosol] + Diphosphate [cytosol]. Fatty-acid-CoA ligase (dodecanoate transport via vectoral Co-A coupling), encoded by WP_092843055.1 or WP_092855931.1.
- Dodecanoyl-CoA (n-C12:0CoA) + H2O → CoA + Dodecanoate (n-C12:0) + H+ in the cytosol. Fatty-acid-CoA thioesterase (dodecanoate) (EC 3.1.2.2), encoded by WP_092856051.1.
- ATP [cytosol] + CoA [cytosol] + H+ [periplasm] + Tetradecanoate (n-C14:0) [periplasm] → AMP [cytosol] + H+ [cytosol] + Diphosphate [cytosol] + Tetradecanoyl-CoA (n-C14:0CoA) [cytosol]. Fatty-acid-CoA ligase (tetradecanoate transport via vectoral Co-A coupling), encoded by WP_092843055.1 or WP_092855931.1.
- H2O + Tetradecanoyl-CoA (n-C14:0CoA) → CoA + H+ + Tetradecanoate (n-C14:0) in the cytosol. Fatty-acid-CoA thioesterase (tetradecanoate) (EC 3.1.2.2), encoded by WP_092855055.1 or WP_092856051.1.
- ATP [cytosol] + CoA [cytosol] + H+ [periplasm] + Tetradecenoate (n-C14:1) [periplasm] → AMP [cytosol] + H+ [cytosol] + Diphosphate [cytosol] + Tetradecenoyl-CoA (n-C14:1CoA) [cytosol]. Fatty-acid-CoA ligase (tetradecenoate transport via vectoral Co-A coupling), encoded by WP_092843055.1.
- H2O + Tetradecenoyl-CoA (n-C14:1CoA) → CoA + H+ + Tetradecenoate (n-C14:1) in the cytosol. Fatty-acid-CoA thioesterase (tetradecenoate), encoded by WP_092856051.1.
- ATP [cytosol] + CoA [cytosol] + H+ [periplasm] + Hexadecanoate (n-C16:0) [periplasm] → AMP [cytosol] + H+ [cytosol] + Palmitoyl-CoA (n-C16:0CoA) [cytosol] + Diphosphate [cytosol]. Fatty-acid-CoA ligase (hexadecanoate transport via vectoral Co-A coupling), encoded by WP_092843055.1 or WP_092855931.1.
- H2O + Palmitoyl-CoA (n-C16:0CoA) → CoA + H+ + Hexadecanoate (n-C16:0) in the cytosol. Fatty-acid-CoA thioesterase (hexadecanoate) (EC 3.1.2.22), encoded by WP_092855055.1 or WP_092856051.1.
- ATP [cytosol] + CoA [cytosol] + H+ [periplasm] + Hexadecenoate (n-C16:1) [periplasm] → AMP [cytosol] + H+ [cytosol] + Hexadecenoyl-CoA (n-C16:1CoA) [cytosol] + Diphosphate [cytosol]. Fatty-acid-CoA ligase (hexadecenoate transport via vectoral Co-A coupling), encoded by WP_092843055.1.
- H2O + Hexadecenoyl-CoA (n-C16:1CoA) → CoA + H+ + Hexadecenoate (n-C16:1) in the cytosol. Fatty-acid-CoA thioesterase (hexadecenoate), encoded by WP_092855055.1 or WP_092856051.1.
- ATP [cytosol] + CoA [cytosol] + H+ [periplasm] + Octadecanoate (n-C18:0) [periplasm] → AMP [cytosol] + H+ [cytosol] + Diphosphate [cytosol] + Stearoyl-CoA (n-C18:0CoA) [cytosol]. Fatty-acid-CoA ligase (octadecanoate transport via vectoral Co-A coupling), encoded by WP_092843055.1.
- H2O + Stearoyl-CoA (n-C18:0CoA) → CoA + H+ + Octadecanoate (n-C18:0) in the cytosol. Fatty-acid-CoA thioesterase (octadecanoate) (EC 3.1.2.2), encoded by WP_092856051.1.
- ATP [cytosol] + CoA [cytosol] + H+ [periplasm] + Octadecenoate (n-C18:1) [periplasm] → AMP [cytosol] + H+ [cytosol] + Octadecenoyl-CoA (n-C18:1CoA) [cytosol] + Diphosphate [cytosol]. Fatty-acid-CoA ligase (octadecenoate transport via vectoral Co-A coupling), encoded by WP_092843055.1.
- H2O + Octadecenoyl-CoA (n-C18:1CoA) → CoA + H+ + Octadecenoate (n-C18:1) in the cytosol. Fatty-acid-CoA thioesterase (octadecenoate), encoded by WP_092856051.1.
- ATP [cytosol] + CoA [cytosol] + H+ [periplasm] + Hexanoate (n-C6:0) [periplasm] → AMP [cytosol] + H+ [cytosol] + Hexanoyl-CoA (n-C6:0CoA) [cytosol] + Diphosphate [cytosol]. Fatty-acid-CoA ligase (hexanoate transport via vectoral Co-A coupling), encoded by WP_092843055.1 or WP_092855931.1.
- H2O + Hexanoyl-CoA (n-C6:0CoA) → CoA + H+ + Hexanoate (n-C6:0) in the cytosol. Fatty-acid-CoA thioesterase (hexanoate), encoded by WP_092856051.1.
- ATP [cytosol] + CoA [cytosol] + H+ [periplasm] + Octanoate (n-C8:0) [periplasm] → AMP [cytosol] + H+ [cytosol] + Octanoyl-CoA (n-C8:0CoA) [cytosol] + Diphosphate [cytosol]. Fatty-acid-CoA ligase (octanoate transport via vectoral Co-A coupling), encoded by WP_092843055.1 or WP_092855931.1.
- H2O + Octanoyl-CoA (n-C8:0CoA) → CoA + H+ + Octanoate (n-C8:0) in the cytosol. Fatty-acid-CoA thioesterase (octanoate), encoded by WP_092856051.1.
- Acetyl-CoA + D-Glucosamine 1-phosphate → N-Acetyl-D-glucosamine 1-phosphate + CoA + H+ in the cytosol. Glucosamine-1-phosphate N-acetyltransferase (EC 2.3.1.157), encoded by WP_092855752.1.
- N-Acetyl-D-glucosamine 1-phosphate + H+ + UTP → Diphosphate + UDP-N-acetyl-D-glucosamine in the cytosol. UDP-N-acetylglucosamine diphosphorylase (EC 2.7.7.23), encoded by WP_092855752.1.
- Phosphoenolpyruvate + UDP-N-acetyl-D-glucosamine → Phosphate + UDP-N-acetyl-3-O-(1-carboxyvinyl)-D-glucosamine in the cytosol. UDP-N-acetylglucosamine 1-carboxyvinyltransferase (EC 2.5.1.7), encoded by WP_092847358.1 or WP_092852477.1.
- H+ + NADPH + UDP-N-acetyl-3-O-(1-carboxyvinyl)-D-glucosamine → NADP+ + UDP-N-acetylmuramate in the cytosol. UDP-N-acetylenolpyruvoylglucosamine reductase (EC 1.3.1.98), encoded by WP_092853236.1.
- L-Alanine + ATP + UDP-N-acetylmuramate → ADP + H+ + Phosphate + UDP-N-acetylmuramoyl-L-alanine in the cytosol. UDP-N-acetylmuramoyl-L-alanine synthetase (EC 6.3.2.8), encoded by WP_092853234.1.
- ATP + D-Glutamate + UDP-N-acetylmuramoyl-L-alanine → ADP + H+ + Phosphate + UDP-N-acetylmuramoyl-L-alanyl-D-glutamate in the cytosol. UDP-N-acetylmuramoyl-L-alanyl-D-glutamate synthetase (EC 6.3.2.9), encoded by WP_092853227.1.
- Meso-2,6-Diaminoheptanedioate + ATP + UDP-N-acetylmuramoyl-L-alanyl-D-glutamate → ADP + H+ + Phosphate + UDP-N-acetylmuramoyl-L-alanyl-D-gamma-glutamyl-meso-2,6-diaminopimelate in the cytosol. UDP-N-acetylmuramoyl-L-alanyl-D-glutamyl-meso-2,6-diaminopimelate synthetase (EC 6.3.2.13), encoded by WP_092853223.1.
- CTP + D-Glucose 1-phosphate + H+ ⇌ Diphosphate + CDP-glucose in the cytosol. Alpha-D-glucose cytidylyltransferase (EC 2.7.7.33), no gene assigned.
- CDP-glucose → H2O + CDP-4-dehydro-6-deoxy-D-glucose in the cytosol. CDP glucose 4 6 dehydratase (EC 4.2.1.45), no gene assigned.
- H+ + NADH + CDP-4-dehydro-6-deoxy-D-glucose → H2O + NAD+ + CDP-4-dehydro-3-6-dideoxy-D-glucose in the cytosol. CDP 4 dehydro 6 deoxyglucose reductase, no gene assigned.
- H+ + NADH + CDP-4-dehydro-3-6-dideoxy-D-glucose → NAD+ + CDP-abequose in the cytosol. CDP abequose synthase, no gene assigned.
- DTTP + D-Glucose 1-phosphate + H+ → DTDPglucose + Diphosphate in the cytosol. Glucose-1-phosphate thymidylyltransferase (EC 2.7.7.24), encoded by WP_092851685.1.
- DTDPglucose → DTDP-4-dehydro-6-deoxy-D-glucose + H2O in the cytosol. DTDPglucose 4,6-dehydratase (EC 4.2.1.46), encoded by WP_092850499.1 or WP_092851665.1 or WP_092851678.1.
- DTDP-4-dehydro-6-deoxy-D-glucose → DTDP-4-dehydro-6-deoxy-L-mannose in the cytosol. DTDP-4-dehydrorhamnose 3,5-epimerase (EC 5.1.3.13), encoded by WP_092851683.1.
- DTDP-4-dehydro-6-deoxy-L-mannose + H+ + NADPH → DTDP-L-rhamnose + NADP+ in the cytosol. DTDP-4-dehydrorhamnose reductase (EC 1.1.1.133), encoded by WP_092851672.1.
- D-Glucose 1-phosphate + H+ + UTP → Diphosphate + UDPglucose in the cytosol. UTP-glucose-1-phosphate uridylyltransferase (irreversible) (EC 2.7.7.9), encoded by WP_092845448.1 or WP_092850814.1.
- H2O + 2 NAD+ + UDPglucose → 3 H+ + 2 NADH + UDP-D-glucuronate in the cytosol. UDPglucose 6-dehydrogenase (EC 1.1.1.22), encoded by WP_092848387.1.
- D-Fructose 6-phosphate + L-Glutamine → D-Glucosamine 6-phosphate + L-Glutamate in the cytosol. Glutamine-fructose-6-phosphate transaminase (EC 2.6.1.16), encoded by WP_092848049.1 or WP_092855665.1 or WP_092855750.1.
- D-Glucosamine 1-phosphate ⇌ D-Glucosamine 6-phosphate in the cytosol. Phosphoglucosamine mutase (EC 5.4.2.10), encoded by WP_037151568.1 or WP_092843434.1.
- D-Glutamate ⇌ L-Glutamate in the cytosol. Glutamate racemase (EC 5.1.1.3), encoded by WP_092853990.1.
- H2O + Two disacharide linked murein units, pentapeptide crosslinked tetrapeptide (A2pm->D-ala) (middle of chain) → D-Alanine + Two disacharide linked murein units, tetrapeptide corsslinked tetrapeptide (A2pm->D-ala) (middle of chain) in the extracellular space. Murein D,D-carboxypeptidase (murein5px4p) (periplasm) (EC 3.4.16.4), encoded by WP_092855275.1.
- H2O + Three disacharide linked murein units (pentapeptide crosslinked tetrapeptide (A2pm->D-ala) tetrapeptide corsslinked tetrapeptide (A2pm->D-ala)) (middle of chain) → D-Alanine + Three disacharide linked murein units (tetrapeptide crosslinked tetrapeptide (A2pm->D-ala) & tetrapeptide corsslinked tetrapeptide (A2pm->D-ala)) (middle of chain) in the extracellular space. Murein D,D-carboxypeptidase (murein5px4px4p) (periplasm) (EC 3.4.16.4), encoded by WP_092855275.1.
- H2O + Two linked disacharide pentapeptide murein units (uncrosslinked, middle of chain) → D-Alanine + Two linked disacharide pentapeptide and tetrapeptide murein units (uncrosslinked, middle of chain) in the extracellular space. Murein D,D-carboxypeptidase (murein5p5p) (periplasm) (EC 3.4.16.4), encoded by WP_092855275.1.
- H2O + Two linked disacharide pentapeptide and tetrapeptide murein units (uncrosslinked, middle of chain) → D-Alanine + Two linked disacharide tetrapeptide murein units (uncrosslinked, middle of chain) in the extracellular space. Murein D,D-carboxypeptidase (murein5p4p) (periplasm) (EC 3.4.16.4), encoded by WP_092855275.1.
- H2O + Two linked disacharide pentapeptide and tripeptide murein units (uncrosslinked, middle of chain) → D-Alanine + Two linked disacharide tetrapeptide and tripeptide murein units (uncrosslinked, middle of chain) in the extracellular space. Murein D,D-carboxypeptidase (murein5p3p) (periplasm) (EC 3.4.16.4), encoded by WP_092855275.1.
- H2O + 1D-myo-Inositol 1-phosphate → Myo-Inositol + Phosphate in the cytosol. Myo-inositol 1-phosphatase (EC 3.1.3.25), encoded by WP_092846926.1 or WP_092850651.1.
- Acetyl-CoA + Undecaprenyl diphosphate galactose-rhamnose-mannose-abequose → CoA + Undecaprenyl diphosphate galactose-rhamnose-mannose-abequose-acetyl in the cytosol. O-antigen Acetyl-Transferase, no gene assigned.
- H2O + Undecaprenyl diphosphate → H+ + Phosphate + Undecaprenyl phosphate in the cytosol. Undecaprenyl-diphosphatase, encoded by WP_004108247.1 or WP_092847805.1 or WP_092853070.1.
- GDP-D-mannose + H2O → GMP + 2 H+ + D-Mannose 1-phosphate in the cytosol. GDP-mannose phyrophosphatase (EC 3.6.1.21), encoded by WP_092852237.1.
- GDP + H+ + D-Mannose 1-phosphate → GDP-D-mannose + Phosphate in the cytosol. Mannose-1-phosphate guanylyltransferase (GDP) (EC 2.7.7.22), encoded by WP_092850080.1.

Subsystem: Cell Envelope Biosynthesis